Organism: Zoysia pacifica
Source: PlantRegMap (part 1 of 3)

Genes with the motif in their promoter (2624):
Zpz_sc00001.1.g00560.1.am.mkhc, Zpz_sc00001.1.g00620.1.sm.mk, Zpz_sc00001.1.g00710.1.am.mk, Zpz_sc00001.1.g00720.1.am.mkhc, Zpz_sc00001.1.g01070.1.sm.mkhc, Zpz_sc00001.1.g01120.1.am.mkhc, Zpz_sc00001.1.g01450.1.am.mk, Zpz_sc00001.1.g01600.1.am.mk, Zpz_sc00001.1.g01760.1.sm.mkhc, Zpz_sc00001.1.g02190.1.am.mk, Zpz_sc00001.1.g02320.1.am.mk, Zpz_sc00001.1.g02510.1.sm.mkhc, Zpz_sc00001.1.g02850.1.am.mk, Zpz_sc00001.1.g03020.1.am.mkhc, Zpz_sc00001.1.g03230.1.am.mk, Zpz_sc00001.1.g03400.1.am.mk, Zpz_sc00002.1.g00170.1.sm.mkhc, Zpz_sc00002.1.g00480.1.am.mk, Zpz_sc00002.1.g00700.1.am.mk, Zpz_sc00002.1.g01140.1.am.mk, Zpz_sc00002.1.g01230.1.am.mk, Zpz_sc00002.1.g01290.1.sm.mkhc, Zpz_sc00002.1.g01600.1.sm.mkhc, Zpz_sc00002.1.g01730.1.am.mk, Zpz_sc00003.1.g00400.1.am.mk,
Zpz_sc00003.1.g00930.1.am.mk, Zpz_sc00003.1.g01090.1.am.mk, Zpz_sc00003.1.g01430.1.am.mk, Zpz_sc00003.1.g01500.1.am.mk, Zpz_sc00003.1.g01530.1.am.mk, Zpz_sc00003.1.g01540.1.sm.mkhc, Zpz_sc00003.1.g01980.1.sm.mkhc, Zpz_sc00004.1.g00280.1.es.mkhc, Zpz_sc00004.1.g00400.1.sm.mkhc, Zpz_sc00004.1.g00420.1.sm.mk, Zpz_sc00004.1.g00790.1.sm.mkhc, Zpz_sc00004.1.g01160.1.am.mk, Zpz_sc00005.1.g00110.1.sm.mkhc, Zpz_sc00006.1.g00550.1.am.mk, Zpz_sc00006.1.g00560.1.sm.mkhc, Zpz_sc00006.1.g00600.1.am.mk, Zpz_sc00007.1.g00030.1.am.mk, Zpz_sc00007.1.g00570.1.am.mk, Zpz_sc00007.1.g00860.1.sm.mkhc, Zpz_sc00007.1.g01050.1.am.mk, Zpz_sc00007.1.g01730.1.sm.mkhc, Zpz_sc00007.1.g01840.1.am.mk, Zpz_sc00008.1.g00110.1.am.mk, Zpz_sc00008.1.g01140.1.am.mk, Zpz_sc00008.1.g01240.1.am.mk,
Zpz_sc00008.1.g01460.1.sm.mk, Zpz_sc00009.1.g00030.1.am.mk, Zpz_sc00009.1.g00260.1.sm.mk, Zpz_sc00009.1.g00310.1.am.mk, Zpz_sc00010.1.g00400.1.am.mk, Zpz_sc00010.1.g00410.1.es.mkhc, Zpz_sc00011.1.g00230.1.am.mk, Zpz_sc00011.1.g00380.1.sm.mk, Zpz_sc00011.1.g00390.1.am.mk, Zpz_sc00011.1.g00400.1.am.mk, Zpz_sc00012.1.g00450.1.am.mk, Zpz_sc00012.1.g00470.1.sm.mkhc, Zpz_sc00012.1.g00610.1.sm.mkhc, Zpz_sc00013.1.g00050.1.sm.mkhc, Zpz_sc00013.1.g00470.1.am.mk, Zpz_sc00013.1.g00830.1.sm.mkhc, Zpz_sc00013.1.g01020.1.sm.mk, Zpz_sc00013.1.g01120.1.sm.mk, Zpz_sc00013.1.g01300.1.sm.mk, Zpz_sc00014.1.g00200.1.am.mk, Zpz_sc00014.1.g00210.1.sm.mk, Zpz_sc00014.1.g00360.1.am.mk, Zpz_sc00014.1.g00500.1.am.mk, Zpz_sc00014.1.g00560.1.am.mk, Zpz_sc00015.1.g00190.1.am.mk,
Zpz_sc00015.1.g00330.1.am.mk, Zpz_sc00015.1.g00360.1.sm.mk, Zpz_sc00015.1.g00660.1.sm.mkhc, Zpz_sc00015.1.g00690.1.sm.mk, Zpz_sc00015.1.g00910.1.am.mk, Zpz_sc00015.1.g00920.1.am.mk, Zpz_sc00016.1.g00530.1.sm.mk, Zpz_sc00016.1.g00570.1.sm.mk, Zpz_sc00016.1.g01000.1.am.mk, Zpz_sc00016.1.g01010.1.am.mk, Zpz_sc00016.1.g01070.1.am.mk, Zpz_sc00016.1.g01430.1.am.mk, Zpz_sc00017.1.g00170.1.am.mk, Zpz_sc00017.1.g00490.1.am.mk, Zpz_sc00017.1.g00970.1.sm.mk, Zpz_sc00017.1.g01100.1.am.mk, Zpz_sc00017.1.g01270.1.sm.mkhc, Zpz_sc00018.1.g00040.1.sm.mkhc, Zpz_sc00018.1.g00840.1.am.mk, Zpz_sc00019.1.g00470.1.am.mkhc, Zpz_sc00019.1.g00590.1.sm.mk, Zpz_sc00020.1.g00110.1.sm.mk, Zpz_sc00020.1.g00120.1.am.mk, Zpz_sc00020.1.g00490.1.am.mk, Zpz_sc00020.1.g00760.1.am.mk,
Zpz_sc00020.1.g00770.1.sm.mkhc, Zpz_sc00020.1.g00880.1.sm.mk, Zpz_sc00020.1.g01080.1.sm.mkhc, Zpz_sc00021.1.g00010.1.sm.mk, Zpz_sc00021.1.g00020.1.am.mk, Zpz_sc00021.1.g00470.1.am.mk, Zpz_sc00021.1.g00640.1.sm.mk, Zpz_sc00022.1.g00110.1.sm.mk, Zpz_sc00022.1.g00240.1.am.mk, Zpz_sc00022.1.g00440.1.am.mk, Zpz_sc00022.1.g00560.1.sm.mkhc, Zpz_sc00022.1.g00890.1.am.mk, Zpz_sc00023.1.g00320.1.am.mk, Zpz_sc00024.1.g00140.1.am.mk, Zpz_sc00025.1.g00310.1.sm.mkhc, Zpz_sc00026.1.g00230.1.am.mk, Zpz_sc00026.1.g00380.1.am.mkhc, Zpz_sc00026.1.g00570.1.sm.mkhc, Zpz_sc00026.1.g00660.1.sm.mkhc, Zpz_sc00026.1.g00800.1.am.mk, Zpz_sc00026.1.g00990.1.am.mk, Zpz_sc00026.1.g01050.1.sm.mkhc, Zpz_sc00026.1.g01190.1.sm.mk, Zpz_sc00027.1.g00070.1.sm.mk, Zpz_sc00027.1.g00470.1.sm.mkhc,
Zpz_sc00027.1.g00760.1.sm.mkhc, Zpz_sc00027.1.g00780.1.am.mk, Zpz_sc00027.1.g00790.1.sm.mkhc, Zpz_sc00028.1.g00240.1.am.mk, Zpz_sc00028.1.g00290.1.am.mk, Zpz_sc00028.1.g00360.1.am.mk, Zpz_sc00029.1.g00120.1.sm.mkhc, Zpz_sc00029.1.g00360.1.sm.mk, Zpz_sc00029.1.g01050.1.sm.mkhc, Zpz_sc00030.1.g00360.1.sm.mkhc, Zpz_sc00030.1.g00500.1.sm.mk, Zpz_sc00030.1.g00560.1.am.mk, Zpz_sc00030.1.g00570.1.am.mk, Zpz_sc00030.1.g00750.1.am.mk, Zpz_sc00030.1.g00900.1.am.mk, Zpz_sc00030.1.g00960.1.am.mk, Zpz_sc00030.1.g01000.1.am.mk, Zpz_sc00031.1.g00240.1.am.mkhc, Zpz_sc00031.1.g00550.1.am.mk, Zpz_sc00031.1.g00600.1.am.mk, Zpz_sc00031.1.g00930.1.am.mk, Zpz_sc00032.1.g00180.1.am.mk, Zpz_sc00032.1.g00190.1.sm.mk, Zpz_sc00032.1.g00240.1.am.mk, Zpz_sc00032.1.g00380.1.es.mkhc,
Zpz_sc00032.1.g00500.1.am.mk, Zpz_sc00033.1.g00030.1.am.mkhc, Zpz_sc00033.1.g00050.1.sm.mk, Zpz_sc00033.1.g00210.1.am.mk, Zpz_sc00034.1.g00610.1.am.mk, Zpz_sc00034.1.g00810.1.am.mk, Zpz_sc00035.1.g00110.1.am.mk, Zpz_sc00035.1.g00290.1.sm.mk, Zpz_sc00035.1.g00410.1.am.mkhc, Zpz_sc00035.1.g00620.1.sm.mk, Zpz_sc00035.1.g00640.1.es.mkhc, Zpz_sc00036.1.g00110.1.am.mk, Zpz_sc00036.1.g00570.1.am.mk, Zpz_sc00036.1.g00940.1.am.mk, Zpz_sc00037.1.g00030.1.am.mk, Zpz_sc00037.1.g00380.1.sm.mk, Zpz_sc00038.1.g00040.1.am.mk, Zpz_sc00039.1.g00030.1.am.mk, Zpz_sc00039.1.g00220.1.sm.mk, Zpz_sc00039.1.g00570.1.am.mk, Zpz_sc00039.1.g00620.1.sm.mkhc, Zpz_sc00039.1.g00720.1.am.mkhc, Zpz_sc00040.1.g00020.1.sm.mkhc, Zpz_sc00040.1.g00130.1.sm.mkhc, Zpz_sc00040.1.g00370.1.sm.mkhc,
Zpz_sc00040.1.g00600.1.am.mk, Zpz_sc00041.1.g00430.1.sm.mkhc, Zpz_sc00041.1.g00450.1.am.mk, Zpz_sc00042.1.g00150.1.am.mk, Zpz_sc00042.1.g00160.1.am.mk, Zpz_sc00043.1.g00010.1.am.mk, Zpz_sc00043.1.g00440.1.am.mk, Zpz_sc00044.1.g00260.1.am.mk, Zpz_sc00045.1.g00040.1.sm.mkhc, Zpz_sc00045.1.g00720.1.sm.mkhc, Zpz_sc00045.1.g00770.1.am.mk, Zpz_sc00046.1.g00020.1.sm.mkhc, Zpz_sc00046.1.g00490.1.am.mk, Zpz_sc00047.1.g00060.1.sm.mk, Zpz_sc00047.1.g00070.1.am.mk, Zpz_sc00047.1.g00080.1.am.mk, Zpz_sc00047.1.g00220.1.am.mk, Zpz_sc00048.1.g00030.1.am.mk, Zpz_sc00048.1.g00060.1.am.mk, Zpz_sc00048.1.g00210.1.am.mk, Zpz_sc00048.1.g00220.1.am.mk, Zpz_sc00049.1.g00200.1.am.mk, Zpz_sc00049.1.g00220.1.am.mk, Zpz_sc00049.1.g00230.1.am.mk, Zpz_sc00049.1.g00240.1.am.mk,
Zpz_sc00049.1.g00350.1.am.mk, Zpz_sc00050.1.g00050.1.sm.mkhc, Zpz_sc00050.1.g00370.1.sm.mkhc, Zpz_sc00050.1.g00400.1.sm.mkhc, Zpz_sc00050.1.g00600.1.am.mk, Zpz_sc00051.1.g00030.1.am.mkhc, Zpz_sc00051.1.g00220.1.am.mk, Zpz_sc00052.1.g00060.1.am.mk, Zpz_sc00052.1.g00340.1.am.mk, Zpz_sc00053.1.g00040.1.am.mk, Zpz_sc00053.1.g00470.1.am.mkhc, Zpz_sc00055.1.g00390.1.sm.mkhc, Zpz_sc00055.1.g00590.1.sm.mk, Zpz_sc00055.1.g00620.1.sm.mkhc, Zpz_sc00055.1.g00640.1.es.mkhc, Zpz_sc00055.1.g00690.1.sm.mk, Zpz_sc00055.1.g00800.1.am.mk, Zpz_sc00057.1.g00220.1.sm.mkhc, Zpz_sc00057.1.g00340.1.am.mkhc, Zpz_sc00057.1.g00350.1.am.mk, Zpz_sc00057.1.g00430.1.sm.mk, Zpz_sc00058.1.g00170.1.am.mk, Zpz_sc00058.1.g00620.1.sm.mkhc, Zpz_sc00058.1.g00780.1.sm.mkhc, Zpz_sc00058.1.g00810.1.sm.mkhc,
Zpz_sc00060.1.g00390.1.am.mk, Zpz_sc00060.1.g00940.1.am.mkhc, Zpz_sc00061.1.g00160.1.sm.mkhc, Zpz_sc00061.1.g00190.1.es.mkhc, Zpz_sc00061.1.g00250.1.am.mk, Zpz_sc00061.1.g00260.1.am.mk, Zpz_sc00061.1.g00300.1.sm.mk, Zpz_sc00062.1.g00380.1.sm.mkhc, Zpz_sc00062.1.g00520.1.sm.mkhc, Zpz_sc00062.1.g00690.1.am.mk, Zpz_sc00063.1.g00170.1.am.mkhc, Zpz_sc00064.1.g00480.1.sm.mkhc, Zpz_sc00067.1.g00010.1.am.mk, Zpz_sc00068.1.g00100.1.am.mk, Zpz_sc00068.1.g00240.1.sm.mk, Zpz_sc00068.1.g00460.1.am.mk, Zpz_sc00069.1.g00270.1.am.mk, Zpz_sc00070.1.g00220.1.sm.mk, Zpz_sc00071.1.g00220.1.sm.mkhc, Zpz_sc00072.1.g00010.1.am.mk, Zpz_sc00072.1.g00260.1.sm.mkhc, Zpz_sc00072.1.g00430.1.am.mk, Zpz_sc00072.1.g00450.1.sm.mkhc, Zpz_sc00074.1.g00240.1.am.mk, Zpz_sc00074.1.g00480.1.am.mk,
Zpz_sc00075.1.g00030.1.am.mk, Zpz_sc00075.1.g00050.1.sm.mkhc, Zpz_sc00075.1.g00070.1.sm.mk, Zpz_sc00075.1.g00170.1.am.mk, Zpz_sc00076.1.g00020.1.am.mk, Zpz_sc00077.1.g00180.1.sm.mkhc, Zpz_sc00077.1.g00880.1.am.mk, Zpz_sc00078.1.g00080.1.am.mk, Zpz_sc00078.1.g00090.1.es.mkhc, Zpz_sc00079.1.g00170.1.am.mk, Zpz_sc00079.1.g00540.1.am.mk, Zpz_sc00079.1.g00590.1.am.mk, Zpz_sc00079.1.g00600.1.sm.mk, Zpz_sc00080.1.g00010.1.am.mk, Zpz_sc00080.1.g00140.1.am.mk, Zpz_sc00080.1.g00250.1.sm.mk, Zpz_sc00080.1.g00340.1.am.mk, Zpz_sc00080.1.g00380.1.sm.mkhc, Zpz_sc00080.1.g00430.1.sm.mkhc, Zpz_sc00080.1.g00470.1.am.mk, Zpz_sc00080.1.g00480.1.am.mk, Zpz_sc00081.1.g00030.1.sm.mk, Zpz_sc00083.1.g00050.1.sm.mkhc, Zpz_sc00083.1.g00110.1.am.mk, Zpz_sc00083.1.g00130.1.am.mk,
Zpz_sc00083.1.g00320.1.am.mk, Zpz_sc00083.1.g00380.1.sm.mkhc, Zpz_sc00083.1.g00430.1.am.mk, Zpz_sc00084.1.g00180.1.am.mkhc, Zpz_sc00084.1.g00210.1.sm.mk, Zpz_sc00084.1.g00570.1.sm.mkhc, Zpz_sc00086.1.g00270.1.sm.mkhc, Zpz_sc00086.1.g00640.1.sm.mkhc, Zpz_sc00087.1.g00140.1.am.mk, Zpz_sc00087.1.g00210.1.am.mk, Zpz_sc00088.1.g00080.1.sm.mkhc, Zpz_sc00088.1.g00190.1.am.mkhc, Zpz_sc00088.1.g00370.1.am.mk, Zpz_sc00089.1.g00040.1.am.mk, Zpz_sc00089.1.g00180.1.sm.mk, Zpz_sc00089.1.g00260.1.am.mk, Zpz_sc00089.1.g00280.1.sm.mk, Zpz_sc00090.1.g00410.1.am.mkhc, Zpz_sc00090.1.g00710.1.am.mk, Zpz_sc00091.1.g00420.1.am.mk, Zpz_sc00091.1.g00470.1.sm.mk, Zpz_sc00092.1.g00250.1.sm.mk, Zpz_sc00092.1.g00460.1.am.mk, Zpz_sc00094.1.g00250.1.sm.mk, Zpz_sc00095.1.g00130.1.sm.mkhc,
Zpz_sc00095.1.g00600.1.sm.mkhc, Zpz_sc00095.1.g00760.1.am.mk, Zpz_sc00096.1.g00010.1.am.mk, Zpz_sc00096.1.g00270.1.am.mk, Zpz_sc00096.1.g00330.1.sm.mk, Zpz_sc00097.1.g00410.1.am.mkhc, Zpz_sc00097.1.g00480.1.sm.mk, Zpz_sc00098.1.g00050.1.sm.mkhc, Zpz_sc00099.1.g00140.1.am.mk, Zpz_sc00101.1.g00190.1.sm.mk, Zpz_sc00101.1.g00220.1.am.mk, Zpz_sc00101.1.g00230.1.sm.mk, Zpz_sc00102.1.g00170.1.sm.mkhc, Zpz_sc00103.1.g00060.1.sm.mk, Zpz_sc00103.1.g00300.1.am.mk, Zpz_sc00103.1.g00490.1.sm.mk, Zpz_sc00103.1.g00580.1.am.mk, Zpz_sc00104.1.g00520.1.sm.mk, Zpz_sc00104.1.g00530.1.sm.mkhc, Zpz_sc00104.1.g00590.1.sm.mkhc, Zpz_sc00104.1.g00730.1.sm.mkhc, Zpz_sc00105.1.g00160.1.am.mk, Zpz_sc00105.1.g00350.1.sm.mk, Zpz_sc00106.1.g00080.1.sm.mkhc, Zpz_sc00107.1.g00440.1.sm.mkhc,
Zpz_sc00107.1.g00500.1.am.mk, Zpz_sc00109.1.g00620.1.am.mk, Zpz_sc00110.1.g00440.1.sm.mkhc, Zpz_sc00110.1.g00610.1.am.mkhc, Zpz_sc00111.1.g00140.1.sm.mkhc, Zpz_sc00111.1.g00290.1.sm.mk, Zpz_sc00111.1.g00370.1.am.mk, Zpz_sc00113.1.g00030.1.am.mk, Zpz_sc00113.1.g00120.1.sm.mk, Zpz_sc00113.1.g00260.1.am.mk, Zpz_sc00114.1.g00210.1.am.mkhc, Zpz_sc00115.1.g00170.1.am.mk, Zpz_sc00115.1.g00580.1.am.mk, Zpz_sc00117.1.g00580.1.am.mk, Zpz_sc00118.1.g00060.1.am.mk, Zpz_sc00120.1.g00080.1.am.mk, Zpz_sc00120.1.g00230.1.sm.mkhc, Zpz_sc00121.1.g00110.1.am.mk, Zpz_sc00121.1.g00260.1.sm.mk, Zpz_sc00121.1.g00490.1.sm.mkhc, Zpz_sc00122.1.g00150.1.sm.mkhc, Zpz_sc00123.1.g00120.1.am.mk, Zpz_sc00124.1.g00140.1.sm.mkhc, Zpz_sc00124.1.g00270.1.sm.mkhc, Zpz_sc00124.1.g00350.1.sm.mk,
Zpz_sc00124.1.g00430.1.am.mk, Zpz_sc00124.1.g00670.1.sm.mkhc, Zpz_sc00124.1.g00740.1.sm.mkhc, Zpz_sc00125.1.g00230.1.sm.mkhc, Zpz_sc00125.1.g00290.1.am.mk, Zpz_sc00125.1.g00300.1.es.mkhc, Zpz_sc00125.1.g00350.1.sm.mkhc, Zpz_sc00127.1.g00500.1.am.mk, Zpz_sc00129.1.g00270.1.am.mk, Zpz_sc00130.1.g00560.1.sm.mkhc, Zpz_sc00132.1.g00030.1.am.mk, Zpz_sc00132.1.g00060.1.am.mk, Zpz_sc00134.1.g00640.1.sm.mkhc, Zpz_sc00134.1.g00650.1.sm.mkhc, Zpz_sc00134.1.g00660.1.am.mk, Zpz_sc00135.1.g00050.1.am.mk, Zpz_sc00135.1.g00060.1.am.mkhc, Zpz_sc00135.1.g00080.1.sm.mkhc, Zpz_sc00135.1.g00350.1.am.mkhc, Zpz_sc00137.1.g00170.1.am.mk, Zpz_sc00137.1.g00200.1.am.mk, Zpz_sc00138.1.g00070.1.sm.mk, Zpz_sc00138.1.g00210.1.am.mk, Zpz_sc00140.1.g00190.1.sm.mk, Zpz_sc00140.1.g00200.1.sm.mkhc,
Zpz_sc00140.1.g00360.1.am.mkhc, Zpz_sc00141.1.g00230.1.am.mk, Zpz_sc00141.1.g00280.1.am.mk, Zpz_sc00142.1.g00140.1.sm.mkhc, Zpz_sc00142.1.g00210.1.sm.mkhc, Zpz_sc00142.1.g00240.1.am.mk, Zpz_sc00142.1.g00580.1.am.mk, Zpz_sc00143.1.g00340.1.am.mk, Zpz_sc00146.1.g00070.1.am.mk, Zpz_sc00146.1.g00080.1.es.mkhc, Zpz_sc00146.1.g00090.1.am.mk, Zpz_sc00146.1.g00160.1.am.mk, Zpz_sc00148.1.g00620.1.sm.mkhc, Zpz_sc00148.1.g00680.1.sm.mk, Zpz_sc00149.1.g00090.1.sm.mkhc, Zpz_sc00149.1.g00230.1.sm.mkhc, Zpz_sc00150.1.g00100.1.sm.mkhc, Zpz_sc00150.1.g00180.1.sm.mk, Zpz_sc00150.1.g00450.1.sm.mkhc, Zpz_sc00150.1.g00500.1.am.mk, Zpz_sc00151.1.g00140.1.sm.mkhc, Zpz_sc00151.1.g00310.1.am.mk, Zpz_sc00152.1.g00290.1.am.mk, Zpz_sc00154.1.g00080.1.sm.mkhc, Zpz_sc00154.1.g00130.1.sm.mk,
Zpz_sc00154.1.g00180.1.am.mk, Zpz_sc00155.1.g00150.1.sm.mkhc, Zpz_sc00155.1.g00310.1.am.mk, Zpz_sc00156.1.g00190.1.am.mk, Zpz_sc00157.1.g00370.1.sm.mk, Zpz_sc00157.1.g00560.1.sm.mkhc, Zpz_sc00158.1.g00030.1.am.mk, Zpz_sc00159.1.g00180.1.am.mk, Zpz_sc00160.1.g00130.1.sm.mkhc, Zpz_sc00160.1.g00350.1.am.mkhc, Zpz_sc00161.1.g00460.1.sm.mkhc, Zpz_sc00161.1.g00510.1.sm.mkhc, Zpz_sc00161.1.g00620.1.am.mk, Zpz_sc00163.1.g00120.1.am.mk, Zpz_sc00164.1.g00040.1.am.mk, Zpz_sc00164.1.g00120.1.am.mkhc, Zpz_sc00164.1.g00230.1.am.mk, Zpz_sc00165.1.g00310.1.sm.mkhc, Zpz_sc00165.1.g00580.1.am.mk, Zpz_sc00166.1.g00260.1.am.mk, Zpz_sc00166.1.g00360.1.am.mk, Zpz_sc00168.1.g00120.1.sm.mk, Zpz_sc00168.1.g00490.1.am.mkhc, Zpz_sc00168.1.g00650.1.sm.mkhc, Zpz_sc00169.1.g00010.1.am.mk,
Zpz_sc00169.1.g00130.1.am.mk, Zpz_sc00169.1.g00340.1.sm.mkhc, Zpz_sc00170.1.g00010.1.am.mk, Zpz_sc00171.1.g00460.1.am.mk, Zpz_sc00172.1.g00010.1.sm.mkhc, Zpz_sc00172.1.g00310.1.am.mk, Zpz_sc00174.1.g00440.1.sm.mkhc, Zpz_sc00174.1.g00590.1.am.mkhc, Zpz_sc00176.1.g00050.1.sm.mkhc, Zpz_sc00177.1.g00210.1.am.mkhc, Zpz_sc00179.1.g00050.1.sm.mk, Zpz_sc00179.1.g00250.1.am.mkhc, Zpz_sc00181.1.g00090.1.am.mk, Zpz_sc00181.1.g00100.1.am.mk, Zpz_sc00181.1.g00430.1.sm.mk, Zpz_sc00185.1.g00090.1.sm.mkhc, Zpz_sc00186.1.g00040.1.am.mk, Zpz_sc00186.1.g00080.1.es.mkhc, Zpz_sc00187.1.g00010.1.am.mk, Zpz_sc00187.1.g00480.1.sm.mk, Zpz_sc00188.1.g00070.1.sm.mk, Zpz_sc00188.1.g00130.1.am.mk, Zpz_sc00188.1.g00470.1.am.mk, Zpz_sc00188.1.g00490.1.am.mk, Zpz_sc00189.1.g00110.1.am.mk,
Zpz_sc00190.1.g00010.1.am.mk, Zpz_sc00190.1.g00020.1.sm.mk, Zpz_sc00190.1.g00060.1.am.mkhc, Zpz_sc00190.1.g00230.1.am.mk, Zpz_sc00192.1.g00220.1.am.mk, Zpz_sc00192.1.g00240.1.sm.mkhc, Zpz_sc00192.1.g00420.1.sm.mk, Zpz_sc00192.1.g00480.1.sm.mkhc, Zpz_sc00192.1.g00490.1.sm.mk, Zpz_sc00193.1.g00080.1.am.mk, Zpz_sc00194.1.g00300.1.am.mk, Zpz_sc00194.1.g00410.1.sm.mkhc, Zpz_sc00194.1.g00480.1.am.mk, Zpz_sc00194.1.g00670.1.am.mk, Zpz_sc00195.1.g00270.1.am.mk, Zpz_sc00196.1.g00240.1.am.mk, Zpz_sc00196.1.g00580.1.am.mk, Zpz_sc00196.1.g00610.1.am.mk, Zpz_sc00197.1.g00130.1.sm.mkhc, Zpz_sc00197.1.g00490.1.am.mk, Zpz_sc00199.1.g00030.1.sm.mk, Zpz_sc00199.1.g00120.1.am.mk, Zpz_sc00199.1.g00130.1.sm.mk, Zpz_sc00200.1.g00050.1.sm.mkhc, Zpz_sc00201.1.g00130.1.am.mk,
Zpz_sc00202.1.g00050.1.sm.mk, Zpz_sc00203.1.g00090.1.am.mk, Zpz_sc00206.1.g00170.1.sm.mkhc, Zpz_sc00206.1.g00400.1.sm.mk, Zpz_sc00207.1.g00060.1.sm.mkhc, Zpz_sc00208.1.g00230.1.am.mk, Zpz_sc00208.1.g00450.1.am.mk, Zpz_sc00209.1.g00240.1.sm.mk, Zpz_sc00209.1.g00250.1.sm.mkhc, Zpz_sc00209.1.g00470.1.am.mk, Zpz_sc00210.1.g00290.1.am.mk, Zpz_sc00210.1.g00550.1.sm.mk, Zpz_sc00212.1.g00160.1.am.mkhc, Zpz_sc00212.1.g00210.1.am.mk, Zpz_sc00213.1.g00110.1.sm.mkhc, Zpz_sc00213.1.g00260.1.am.mk, Zpz_sc00216.1.g00040.1.sm.mk, Zpz_sc00218.1.g00010.1.sm.mk, Zpz_sc00219.1.g00090.1.sm.mkhc, Zpz_sc00219.1.g00220.1.am.mk, Zpz_sc00220.1.g00110.1.sm.mk, Zpz_sc00221.1.g00020.1.am.mk, Zpz_sc00221.1.g00060.1.sm.mk, Zpz_sc00221.1.g00310.1.sm.mk, Zpz_sc00223.1.g00480.1.am.mk,
Zpz_sc00226.1.g00100.1.am.mkhc, Zpz_sc00226.1.g00150.1.am.mk, Zpz_sc00228.1.g00200.1.sm.mkhc, Zpz_sc00228.1.g00290.1.am.mk, Zpz_sc00229.1.g00170.1.am.mk, Zpz_sc00230.1.g00210.1.sm.mk, Zpz_sc00231.1.g00040.1.am.mk, Zpz_sc00231.1.g00200.1.am.mk, Zpz_sc00232.1.g00010.1.am.mk, Zpz_sc00234.1.g00020.1.am.mk, Zpz_sc00234.1.g00040.1.am.mkhc, Zpz_sc00234.1.g00160.1.sm.mk, Zpz_sc00235.1.g00120.1.sm.mkhc, Zpz_sc00235.1.g00480.1.sm.mkhc, Zpz_sc00236.1.g00440.1.am.mk, Zpz_sc00236.1.g00490.1.sm.mkhc, Zpz_sc00237.1.g00040.1.sm.mkhc, Zpz_sc00237.1.g00140.1.sm.mk, Zpz_sc00238.1.g00130.1.sm.mk, Zpz_sc00238.1.g00150.1.am.mk, Zpz_sc00238.1.g00280.1.sm.mkhc, Zpz_sc00241.1.g00130.1.am.mk, Zpz_sc00242.1.g00250.1.sm.mk, Zpz_sc00244.1.g00030.1.am.mk, Zpz_sc00244.1.g00290.1.am.mk,
Zpz_sc00244.1.g00300.1.am.mk, Zpz_sc00244.1.g00320.1.sm.mkhc, Zpz_sc00244.1.g00330.1.sm.mk, Zpz_sc00244.1.g00390.1.am.mkhc, Zpz_sc00245.1.g00130.1.sm.mk, Zpz_sc00245.1.g00160.1.am.mk, Zpz_sc00245.1.g00180.1.am.mk, Zpz_sc00249.1.g00070.1.am.mk, Zpz_sc00250.1.g00100.1.am.mk, Zpz_sc00251.1.g00030.1.sm.mkhc, Zpz_sc00253.1.g00130.1.am.mk, Zpz_sc00253.1.g00350.1.am.mk, Zpz_sc00253.1.g00430.1.am.mk, Zpz_sc00254.1.g00120.1.sm.mkhc, Zpz_sc00255.1.g00020.1.am.mk, Zpz_sc00255.1.g00060.1.am.mk, Zpz_sc00255.1.g00170.1.am.mk, Zpz_sc00256.1.g00060.1.am.mk, Zpz_sc00259.1.g00110.1.sm.mkhc, Zpz_sc00259.1.g00370.1.sm.mkhc, Zpz_sc00261.1.g00190.1.es.mkhc, Zpz_sc00261.1.g00430.1.sm.mk, Zpz_sc00263.1.g00390.1.am.mkhc, Zpz_sc00263.1.g00440.1.sm.mk, Zpz_sc00266.1.g00310.1.am.mk,
Zpz_sc00267.1.g00140.1.am.mk, Zpz_sc00268.1.g00360.1.sm.mkhc, Zpz_sc00268.1.g00440.1.am.mk, Zpz_sc00269.1.g00170.1.sm.mk, Zpz_sc00270.1.g00050.1.am.mk, Zpz_sc00270.1.g00060.1.am.mk, Zpz_sc00271.1.g00070.1.am.mk, Zpz_sc00272.1.g00050.1.am.mk, Zpz_sc00273.1.g00080.1.sm.mkhc, Zpz_sc00275.1.g00320.1.am.mk, Zpz_sc00275.1.g00460.1.am.mk, Zpz_sc00276.1.g00180.1.am.mkhc, Zpz_sc00277.1.g00380.1.am.mkhc, Zpz_sc00277.1.g00400.1.am.mk, Zpz_sc00278.1.g00030.1.am.mk, Zpz_sc00279.1.g00440.1.am.mkhc, Zpz_sc00281.1.g00430.1.am.mk, Zpz_sc00282.1.g00380.1.sm.mk, Zpz_sc00283.1.g00320.1.am.mk, Zpz_sc00286.1.g00190.1.sm.mkhc, Zpz_sc00286.1.g00200.1.sm.mk, Zpz_sc00286.1.g00360.1.sm.mkhc, Zpz_sc00288.1.g00120.1.am.mk, Zpz_sc00288.1.g00130.1.sm.mk, Zpz_sc00288.1.g00280.1.am.mk,
Zpz_sc00289.1.g00240.1.am.mk, Zpz_sc00290.1.g00180.1.am.mk, Zpz_sc00290.1.g00190.1.am.mk, Zpz_sc00291.1.g00170.1.sm.mkhc, Zpz_sc00292.1.g00040.1.am.mk, Zpz_sc00292.1.g00160.1.sm.mkhc, Zpz_sc00292.1.g00280.1.am.mkhc, Zpz_sc00293.1.g00040.1.am.mk, Zpz_sc00293.1.g00060.1.sm.mkhc, Zpz_sc00293.1.g00130.1.am.mk, Zpz_sc00293.1.g00180.1.sm.mk, Zpz_sc00294.1.g00010.1.sm.mkhc, Zpz_sc00294.1.g00380.1.sm.mk, Zpz_sc00296.1.g00130.1.sm.mkhc, Zpz_sc00297.1.g00010.1.am.mkhc, Zpz_sc00297.1.g00160.1.sm.mk, Zpz_sc00299.1.g00010.1.sm.mk, Zpz_sc00299.1.g00080.1.am.mk, Zpz_sc00300.1.g00320.1.am.mk, Zpz_sc00301.1.g00080.1.am.mkhc, Zpz_sc00301.1.g00220.1.sm.mkhc, Zpz_sc00302.1.g00100.1.sm.mkhc, Zpz_sc00302.1.g00110.1.am.mk, Zpz_sc00303.1.g00060.1.am.mk, Zpz_sc00303.1.g00190.1.am.mk,
Zpz_sc00303.1.g00200.1.sm.mk, Zpz_sc00304.1.g00310.1.am.mk, Zpz_sc00304.1.g00320.1.am.mk, Zpz_sc00306.1.g00230.1.am.mkhc, Zpz_sc00307.1.g00080.1.sm.mk, Zpz_sc00307.1.g00180.1.am.mk, Zpz_sc00308.1.g00050.1.am.mk, Zpz_sc00309.1.g00160.1.sm.mk, Zpz_sc00310.1.g00100.1.sm.mk, Zpz_sc00310.1.g00340.1.sm.mkhc, Zpz_sc00311.1.g00200.1.sm.mk, Zpz_sc00311.1.g00300.1.am.mk, Zpz_sc00311.1.g00480.1.am.mk, Zpz_sc00311.1.g00500.1.am.mk, Zpz_sc00312.1.g00010.1.am.mk, Zpz_sc00312.1.g00230.1.am.mk, Zpz_sc00312.1.g00280.1.sm.mk, Zpz_sc00313.1.g00340.1.am.mk, Zpz_sc00314.1.g00130.1.am.mk, Zpz_sc00314.1.g00490.1.sm.mk, Zpz_sc00315.1.g00100.1.am.mkhc, Zpz_sc00316.1.g00160.1.am.mkhc, Zpz_sc00316.1.g00270.1.sm.mkhc, Zpz_sc00316.1.g00280.1.am.mk, Zpz_sc00316.1.g00330.1.am.mk,
Zpz_sc00317.1.g00040.1.am.mk, Zpz_sc00318.1.g00150.1.sm.mk, Zpz_sc00318.1.g00160.1.sm.mkhc, Zpz_sc00319.1.g00070.1.am.mk, Zpz_sc00319.1.g00080.1.am.mk, Zpz_sc00321.1.g00070.1.sm.mk, Zpz_sc00322.1.g00590.1.sm.mk, Zpz_sc00324.1.g00160.1.am.mk, Zpz_sc00324.1.g00270.1.sm.mkhc, Zpz_sc00329.1.g00010.1.am.mk, Zpz_sc00329.1.g00230.1.am.mk, Zpz_sc00330.1.g00040.1.am.mk, Zpz_sc00330.1.g00190.1.sm.mkhc, Zpz_sc00332.1.g00220.1.sm.mkhc, Zpz_sc00333.1.g00060.1.am.mk, Zpz_sc00334.1.g00140.1.am.mkhc, Zpz_sc00334.1.g00320.1.sm.mkhc, Zpz_sc00336.1.g00150.1.sm.mkhc, Zpz_sc00336.1.g00160.1.sm.mkhc, Zpz_sc00337.1.g00150.1.sm.mk, Zpz_sc00338.1.g00240.1.sm.mk, Zpz_sc00339.1.g00100.1.sm.mk, Zpz_sc00340.1.g00050.1.sm.mk, Zpz_sc00341.1.g00070.1.sm.mkhc, Zpz_sc00344.1.g00390.1.am.mk,
Zpz_sc00346.1.g00370.1.am.mk, Zpz_sc00346.1.g00470.1.sm.mk, Zpz_sc00347.1.g00070.1.am.mk, Zpz_sc00347.1.g00200.1.am.mk, Zpz_sc00347.1.g00210.1.am.mk, Zpz_sc00349.1.g00200.1.am.mk, Zpz_sc00351.1.g00230.1.am.mk, Zpz_sc00352.1.g00200.1.sm.mkhc, Zpz_sc00355.1.g00150.1.am.mkhc, Zpz_sc00355.1.g00170.1.am.mk, Zpz_sc00355.1.g00230.1.am.mk, Zpz_sc00356.1.g00340.1.am.mk, Zpz_sc00357.1.g00090.1.am.mk, Zpz_sc00357.1.g00320.1.am.mk, Zpz_sc00358.1.g00010.1.am.mk, Zpz_sc00358.1.g00050.1.am.mk, Zpz_sc00358.1.g00440.1.sm.mkhc, Zpz_sc00360.1.g00030.1.am.mk, Zpz_sc00360.1.g00050.1.am.mk, Zpz_sc00360.1.g00220.1.am.mk, Zpz_sc00360.1.g00230.1.am.mk, Zpz_sc00360.1.g00260.1.am.mk, Zpz_sc00363.1.g00030.1.am.mk, Zpz_sc00363.1.g00340.1.sm.mk, Zpz_sc00363.1.g00440.1.es.mkhc,
Zpz_sc00364.1.g00120.1.sm.mkhc, Zpz_sc00365.1.g00210.1.am.mkhc, Zpz_sc00366.1.g00200.1.sm.mkhc, Zpz_sc00367.1.g00050.1.sm.mk, Zpz_sc00367.1.g00120.1.am.mk, Zpz_sc00369.1.g00010.1.sm.mkhc, Zpz_sc00369.1.g00090.1.am.mk, Zpz_sc00369.1.g00100.1.sm.mk, Zpz_sc00369.1.g00170.1.es.mkhc, Zpz_sc00370.1.g00050.1.am.mk, Zpz_sc00370.1.g00100.1.am.mk, Zpz_sc00370.1.g00120.1.sm.mk, Zpz_sc00370.1.g00220.1.am.mkhc, Zpz_sc00370.1.g00230.1.sm.mkhc, Zpz_sc00370.1.g00350.1.am.mk, Zpz_sc00371.1.g00340.1.am.mkhc, Zpz_sc00371.1.g00350.1.am.mk, Zpz_sc00371.1.g00390.1.sm.mk, Zpz_sc00372.1.g00450.1.sm.mkhc, Zpz_sc00373.1.g00180.1.sm.mkhc, Zpz_sc00374.1.g00040.1.am.mkhc, Zpz_sc00375.1.g00190.1.am.mk, Zpz_sc00375.1.g00500.1.sm.mk, Zpz_sc00376.1.g00140.1.sm.mkhc, Zpz_sc00380.1.g00010.1.am.mk,
Zpz_sc00380.1.g00060.1.sm.mk, Zpz_sc00380.1.g00140.1.am.mk, Zpz_sc00381.1.g00070.1.sm.mkhc, Zpz_sc00381.1.g00320.1.am.mk, Zpz_sc00384.1.g00110.1.sm.mk, Zpz_sc00385.1.g00100.1.am.mk, Zpz_sc00385.1.g00480.1.am.mk, Zpz_sc00385.1.g00490.1.am.mk, Zpz_sc00386.1.g00150.1.am.mk, Zpz_sc00387.1.g00230.1.am.mk, Zpz_sc00388.1.g00120.1.am.mk, Zpz_sc00389.1.g00100.1.am.mk, Zpz_sc00389.1.g00320.1.am.mk, Zpz_sc00390.1.g00020.1.sm.mkhc, Zpz_sc00390.1.g00120.1.am.mk, Zpz_sc00390.1.g00160.1.am.mk, Zpz_sc00391.1.g00070.1.am.mk, Zpz_sc00391.1.g00300.1.sm.mkhc, Zpz_sc00392.1.g00170.1.am.mk, Zpz_sc00392.1.g00180.1.am.mk, Zpz_sc00394.1.g00020.1.am.mk, Zpz_sc00394.1.g00210.1.sm.mkhc, Zpz_sc00395.1.g00160.1.am.mkhc, Zpz_sc00395.1.g00320.1.sm.mkhc, Zpz_sc00396.1.g00020.1.am.mkhc,
Zpz_sc00398.1.g00270.1.am.mk, Zpz_sc00399.1.g00090.1.am.mkhc, Zpz_sc00403.1.g00110.1.sm.mkhc, Zpz_sc00403.1.g00410.1.am.mkhc, Zpz_sc00404.1.g00030.1.sm.mk, Zpz_sc00404.1.g00120.1.sm.mk, Zpz_sc00406.1.g00100.1.sm.mkhc, Zpz_sc00406.1.g00220.1.sm.mkhc, Zpz_sc00407.1.g00150.1.am.mk, Zpz_sc00410.1.g00030.1.sm.mk, Zpz_sc00410.1.g00060.1.am.mk, Zpz_sc00410.1.g00130.1.am.mk, Zpz_sc00411.1.g00020.1.sm.mkhc, Zpz_sc00412.1.g00070.1.sm.mkhc, Zpz_sc00412.1.g00160.1.sm.mk, Zpz_sc00414.1.g00250.1.sm.mk, Zpz_sc00414.1.g00320.1.am.mk, Zpz_sc00415.1.g00040.1.sm.mk, Zpz_sc00416.1.g00020.1.sm.mk, Zpz_sc00417.1.g00140.1.am.mk, Zpz_sc00417.1.g00180.1.am.mk, Zpz_sc00417.1.g00190.1.am.mk, Zpz_sc00418.1.g00060.1.am.mk, Zpz_sc00418.1.g00140.1.sm.mkhc, Zpz_sc00418.1.g00290.1.sm.mkhc,
Zpz_sc00419.1.g00030.1.sm.mkhc, Zpz_sc00420.1.g00220.1.am.mkhc, Zpz_sc00420.1.g00250.1.am.mk, Zpz_sc00421.1.g00240.1.am.mk, Zpz_sc00421.1.g00280.1.am.mk, Zpz_sc00421.1.g00290.1.sm.mkhc, Zpz_sc00421.1.g00380.1.am.mk, Zpz_sc00422.1.g00020.1.am.mk, Zpz_sc00423.1.g00040.1.sm.mk, Zpz_sc00425.1.g00140.1.am.mk, Zpz_sc00426.1.g00040.1.sm.mkhc, Zpz_sc00427.1.g00070.1.sm.mk, Zpz_sc00427.1.g00110.1.am.mk, Zpz_sc00429.1.g00110.1.am.mk, Zpz_sc00429.1.g00130.1.am.mk, Zpz_sc00429.1.g00270.1.sm.mkhc, Zpz_sc00431.1.g00150.1.sm.mk, Zpz_sc00433.1.g00160.1.am.mk, Zpz_sc00434.1.g00060.1.sm.mkhc, Zpz_sc00435.1.g00190.1.sm.mkhc, Zpz_sc00435.1.g00320.1.am.mk, Zpz_sc00436.1.g00090.1.sm.mk, Zpz_sc00437.1.g00030.1.am.mk, Zpz_sc00437.1.g00050.1.sm.mkhc, Zpz_sc00438.1.g00110.1.sm.mk,
Zpz_sc00439.1.g00100.1.sm.mkhc, Zpz_sc00439.1.g00160.1.am.mk, Zpz_sc00440.1.g00070.1.am.mk, Zpz_sc00440.1.g00110.1.am.mk, Zpz_sc00440.1.g00140.1.sm.mk, Zpz_sc00441.1.g00180.1.sm.mkhc, Zpz_sc00441.1.g00220.1.am.mk, Zpz_sc00442.1.g00040.1.am.mk, Zpz_sc00442.1.g00080.1.sm.mk, Zpz_sc00443.1.g00060.1.am.mkhc, Zpz_sc00443.1.g00150.1.sm.mkhc, Zpz_sc00443.1.g00210.1.sm.mk, Zpz_sc00443.1.g00230.1.sm.mkhc, Zpz_sc00443.1.g00290.1.sm.mk, Zpz_sc00444.1.g00100.1.sm.mk, Zpz_sc00444.1.g00130.1.sm.mk, Zpz_sc00444.1.g00150.1.am.mk, Zpz_sc00445.1.g00410.1.sm.mk, Zpz_sc00446.1.g00210.1.am.mk, Zpz_sc00446.1.g00220.1.sm.mkhc, Zpz_sc00448.1.g00290.1.am.mk, Zpz_sc00450.1.g00130.1.am.mk, Zpz_sc00452.1.g00110.1.am.mk, Zpz_sc00452.1.g00240.1.am.mk, Zpz_sc00454.1.g00040.1.sm.mkhc,
Zpz_sc00456.1.g00020.1.am.mk, Zpz_sc00457.1.g00080.1.sm.mk, Zpz_sc00457.1.g00090.1.sm.mk, Zpz_sc00458.1.g00190.1.am.mk, Zpz_sc00459.1.g00040.1.sm.mkhc, Zpz_sc00459.1.g00070.1.am.mkhc, Zpz_sc00459.1.g00270.1.am.mkhc, Zpz_sc00460.1.g00040.1.am.mk, Zpz_sc00460.1.g00110.1.am.mk, Zpz_sc00462.1.g00040.1.am.mkhc, Zpz_sc00462.1.g00130.1.am.mk, Zpz_sc00463.1.g00130.1.am.mk, Zpz_sc00464.1.g00210.1.am.mk, Zpz_sc00466.1.g00360.1.am.mkhc, Zpz_sc00467.1.g00090.1.am.mk, Zpz_sc00468.1.g00010.1.sm.mk, Zpz_sc00468.1.g00180.1.am.mkhc, Zpz_sc00469.1.g00010.1.am.mk, Zpz_sc00470.1.g00190.1.am.mk, Zpz_sc00470.1.g00310.1.am.mkhc, Zpz_sc00471.1.g00220.1.sm.mk, Zpz_sc00471.1.g00360.1.am.mk, Zpz_sc00472.1.g00090.1.sm.mkhc, Zpz_sc00472.1.g00400.1.sm.mk, Zpz_sc00475.1.g00040.1.sm.mkhc,
Zpz_sc00476.1.g00110.1.sm.mkhc, Zpz_sc00476.1.g00330.1.sm.mkhc, Zpz_sc00477.1.g00110.1.sm.mk, Zpz_sc00477.1.g00140.1.am.mk, Zpz_sc00478.1.g00060.1.am.mk, Zpz_sc00480.1.g00290.1.am.mkhc, Zpz_sc00481.1.g00200.1.am.mk, Zpz_sc00482.1.g00080.1.sm.mkhc, Zpz_sc00483.1.g00080.1.sm.mkhc, Zpz_sc00483.1.g00100.1.am.mkhc, Zpz_sc00483.1.g00190.1.am.mk, Zpz_sc00483.1.g00200.1.sm.mk, Zpz_sc00483.1.g00340.1.sm.mkhc, Zpz_sc00484.1.g00230.1.am.mk, Zpz_sc00486.1.g00170.1.am.mk, Zpz_sc00491.1.g00220.1.am.mkhc, Zpz_sc00492.1.g00050.1.am.mk, Zpz_sc00492.1.g00110.1.am.mk, Zpz_sc00492.1.g00140.1.am.mk, Zpz_sc00492.1.g00150.1.am.mk, Zpz_sc00495.1.g00460.1.am.mk, Zpz_sc00499.1.g00010.1.am.mk, Zpz_sc00499.1.g00080.1.sm.mkhc, Zpz_sc00500.1.g00110.1.am.mk, Zpz_sc00501.1.g00230.1.am.mk,
Zpz_sc00502.1.g00020.1.am.mk, Zpz_sc00505.1.g00210.1.am.mk, Zpz_sc00509.1.g00110.1.am.mk, Zpz_sc00509.1.g00120.1.am.mk, Zpz_sc00509.1.g00250.1.sm.mkhc, Zpz_sc00509.1.g00360.1.am.mk, Zpz_sc00510.1.g00050.1.am.mk, Zpz_sc00510.1.g00080.1.sm.mk, Zpz_sc00510.1.g00110.1.am.mkhc, Zpz_sc00511.1.g00050.1.sm.mk, Zpz_sc00511.1.g00230.1.sm.mk, Zpz_sc00513.1.g00050.1.am.mk, Zpz_sc00515.1.g00070.1.sm.mk, Zpz_sc00516.1.g00110.1.am.mk, Zpz_sc00518.1.g00080.1.sm.mkhc, Zpz_sc00520.1.g00130.1.am.mk, Zpz_sc00521.1.g00080.1.sm.mk, Zpz_sc00521.1.g00220.1.am.mk, Zpz_sc00523.1.g00160.1.sm.mkhc, Zpz_sc00525.1.g00100.1.sm.mkhc, Zpz_sc00526.1.g00160.1.sm.mkhc, Zpz_sc00526.1.g00290.1.sm.mk, Zpz_sc00526.1.g00320.1.sm.mk, Zpz_sc00527.1.g00010.1.am.mk, Zpz_sc00527.1.g00080.1.am.mk

Regulon: Zpz_sc02344.1.g00110.1.am.mk targets
